3-phenylpropanoate degradation in Mycobacterium asiaticum

Class: Aromatic compound metabolism. Proteins placed by automatic annotation (unreviewed entries).

Member: 3-carboxyethylcatechol 2,3-dioxygenase (EC 1.13.11.16). Genes: mhpB (A5636_02800, A0A1A3N9H3)
  (2E)-3-(2,3-dihydroxyphenyl)prop-2-enoate + O2 = (2Z,4E,7E)-2-hydroxy-6-oxonona-2,4,7-trienedioate + H(+) [RHEA:25054]
  3-(2,3-dihydroxyphenyl)propanoate + O2 = (2Z,4E)-2-hydroxy-6-oxonona-2,4-dienedioate + H(+) [RHEA:23840]
Member: 3-(3-hydroxy-phenyl)propanoic acid hydroxylase (EC 1.14.13.127). Genes: mhpA (A5636_02805, A0A1A3NCI3)
  (2E)-3-(3-hydroxyphenyl)prop-2-enoate + NADH + O2 + H(+) = (2E)-3-(2,3-dihydroxyphenyl)prop-2-enoate + NAD(+) + H2O [RHEA:27846]
  3-(3-hydroxyphenyl)propanoate + NADH + O2 + H(+) = 3-(2,3-dihydroxyphenyl)propanoate + NAD(+) + H2O [RHEA:24785]
